Organism: Ectothiorhodospira haloalkaliphila. Proteins placed by automatic annotation (unreviewed entries).

Sub-pathway: pyridoxal 5'-phosphate from pyridoxine 5'-phosphate
Step 1 of 1: pyridoxal 5'-phosphate synthase (EC 1.4.3.5). Genes: pdxH (M911_05500, W8KNY9)
  pyridoxine 5'-phosphate + O2 = pyridoxal 5'-phosphate + H2O2 [RHEA:15149]
  pyridoxamine 5'-phosphate + O2 + H2O = pyridoxal 5'-phosphate + H2O2 + NH4(+) [RHEA:15817]

Pathway: pyridoxal 5'-phosphate salvage (cofactor metabolism) in Ectothiorhodospira haloalkaliphila.
